# Selenocompound metabolism - Populus nigra (Lombardy poplar)
KEGG pathway pnz00450
Organism: Populus nigra (Lombardy poplar) (Eukaryotes > Plants > Eudicots > Willow family)
Projected from a reference pathway through KEGG orthologs, so not all of it need apply to this organism.
Class: Metabolism > Metabolism of other amino acids

Reactions:
* L-Selenocysteine => L-Alanine + Hydrogen selenide. L-Selenocysteine + Reduced acceptor <=> Hydrogen selenide + L-Alanine + Acceptor (R03599, EC 4.4.1.16). Catalysed by cysteine desulfurase / selenocysteine lyase: 133680609.
* Selenate => Adenylyl selenate. ATP + Selenate <=> Diphosphate + Adenylyl selenate (R04929, EC 2.7.7.4). Catalysed by 3'-phosphoadenosine 5'-phosphosulfate synthase: 133692943, 133695139, 133697589, 133705154.
* L-Selenocystathionine => Selenohomocysteine. L-Selenocystathionine + H2O <=> Selenohomocysteine + Ammonia + Pyruvate (R04941, EC 4.4.1.13). Catalysed by cysteine-S-conjugate beta-lyase: 133677454.
* Selenohomocysteine => L-Selenomethionine. Selenohomocysteine + 5-Methyltetrahydropteroyltri-L-glutamate <=> L-Selenomethionine + Tetrahydropteroyltri-L-glutamate (R09365, EC 2.1.1.14). Catalysed by 5-methyltetrahydropteroyltriglutamate--homocysteine methyltransferase: 133668219, 133669126, 133680556, 133699642.
* L-Selenomethionine => Methaneselenol. L-Selenomethionine + H2O <=> Methaneselenol + Ammonia + 2-Oxobutanoate (R04770, EC 4.4.1.11). Catalysed by methionine-gamma-lyase: 133679370, 133700442, 133701457, 133702250.
* L-Selenomethionine <=> Se-Methylselenomethionine. S-Adenosyl-L-methionine + L-Selenomethionine <=> S-Adenosyl-L-homocysteine + Se-Methylselenomethionine (R04772, EC 2.1.1.12). Catalysed by methionine S-methyltransferase: 133698220.
* L-Selenomethionine => Selenomethionyl-tRNA(Met). ATP + L-Selenomethionine + tRNA(Met) <=> AMP + Diphosphate + Selenomethionyl-tRNA(Met) (R04773, EC 6.1.1.10). Catalysed by methionyl-tRNA synthetase: 133671289, 133695611, 133705613.
* Selenite => Hydrogen selenide. Hydrogen selenide + 3 NADP+ + 3 H2O <=> Selenite + 3 NADPH + 5 H+ (R03596, EC 1.8.1.9). Catalysed by thioredoxin reductase (NADPH): 133672227, 133690057, 133703161.
* Methylselenic acid => Methaneselenol. 2 NADPH + 2 H+ + Methylselenic acid <=> 2 NADP+ + 2 H2O + Methaneselenol (R09372, EC 1.8.1.9). Catalysed by thioredoxin reductase (NADPH): 133672227, 133690057, 133703161.
